Protoheme biosynthesis in Drosophila busckii

Class: Porphyrin-containing compound metabolism. Proteins placed by automatic annotation (unreviewed entries).

Sub-pathway: protoheme from protoporphyrin-IX
Step 1 of 1: protoporphyrin ferrochelatase (EC 4.98.1.1). Genes: Dbus_chr3Rg1332 (A0A0M4F540)
  heme b + 2 H(+) = protoporphyrin IX + Fe(2+) [RHEA:22584]
